Galactose metabolism in Pampusana beccarii

Class: Carbohydrate metabolism. Proteins placed by automatic annotation (unreviewed entries).

Member: aldose 1-epimerase (EC 5.1.3.3). Genes: Galm (ALOBEC_R07041, A0A7L4F3H9)
  alpha-D-glucose = beta-D-glucose [RHEA:10264]
  alpha-D-galactose = beta-D-galactose [RHEA:28675]
Member: UDP-glucose--hexose-1-phosphate uridylyltransferase (EC 2.7.7.12). Genes: Galt (ALOBEC_R11795, A0A7L4FBM6)
  alpha-D-galactose 1-phosphate + UDP-alpha-D-glucose = alpha-D-glucose 1-phosphate + UDP-alpha-D-galactose [RHEA:13989]
Member: UDP-glucose 4-epimerase (EC 5.1.3.2); UDP-N-acetylglucosamine 4-epimerase (EC 5.1.3.7). Genes: Gale (ALOBEC_R01837, A0A7L4FDS7)
  UDP-alpha-D-glucose = UDP-alpha-D-galactose [RHEA:22168]
  UDP-N-acetyl-alpha-D-glucosamine = UDP-N-acetyl-alpha-D-galactosamine [RHEA:20517]
